Clusters of the STRING functional association network
Organism: Puccinia coronata

Mixed, incl. Expansin, cellulose-binding-like domain superfamily, and Pectate lyase: PCANC_21869 (Uncharacterized protein); PCANC_05962 (Uncharacterized protein); PCANC_17665 (Uncharacterized protein); PCANC_02963 (Uncharacterized protein); PCANC_16119 (Uncharacterized protein); PCANC_02964 (Uncharacterized protein); PCANC_06030 (Uncharacterized protein); PCANC_27121 (Amb_all domain-containing protein); PCANC_17734 (Uncharacterized protein); PCANC_21217 (Uncharacterized protein); PCANC_08154 (Uncharacterized protein); PCANC_00786 (Amb_all domain-containing protein); PCANC_00321 (Uncharacterized protein)
Mixed, incl. Expansin, cellulose-binding-like domain superfamily, and Glycosyl hydrolase family 12: PCANC_17665 (Uncharacterized protein); PCANC_16119 (Uncharacterized protein); PCANC_02964 (Uncharacterized protein); PCANC_06030 (Uncharacterized protein); PCANC_17734 (Uncharacterized protein); PCANC_21217 (Uncharacterized protein); PCANC_08154 (Uncharacterized protein)
Protein Zds1/2, and NF-kappa-B inhibitor-like protein 1: PCANC_04275 (Zds_C domain-containing protein); PCANC_22883 (Uncharacterized protein); PCANC_16694 (Uncharacterized protein); PCANC_18512 (Zds_C domain-containing protein); PCANC_09990 (Uncharacterized protein); PCANC_21927 (Uncharacterized protein)
GRAM domain-containing protein 4, and RAB GEFs exchange GTP for GDP on RABs: PCANC_21369 (Uncharacterized protein); PCANC_26691 (Uncharacterized protein); PCANC_02596 (Uncharacterized protein); PCANC_02597 (Uncharacterized protein); PCANC_00420 (Uncharacterized protein)
3-5 exonuclease activity, and Reciprocal meiotic recombination: PCANC_27194 (Uncharacterized protein); PCANC_26644 (BRCA-2_OB1 domain-containing protein); PCANC_25501 (Helicase ATP-binding domain-containing protein); PCANC_27109 (Uncharacterized protein); PCANC_25350 (Replication protein A subunit); PCANC_22264 (Uncharacterized protein); PCANC_23826 (3'-5' exonuclease domain-containing protein); PCANC_20006 (Rad51 domain-containing protein); PCANC_17820 (Uncharacterized protein); PCANC_23064 (Uncharacterized protein); PCANC_21857 (Uncharacterized protein); PCANC_21453 (Uncharacterized protein); PCANC_17221 (Uncharacterized protein); PCANC_20263 (Uncharacterized protein); PCANC_05744 (Rep_fac-A_C domain-containing protein); PCANC_13983 (RECA_2 domain-containing protein); PCANC_08341 (DNA repair protein RAD51 homolog); PCANC_20896 (Uncharacterized protein); PCANC_09457 (Uncharacterized protein); PCANC_09101 (SAE2 domain-containing protein); PCANC_11821 (DNA topoisomerase); PCANC_09849 (Rep_fac-A_C domain-containing protein); PCANC_08349 (Uncharacterized protein); PCANC_16721 (Uncharacterized protein); PCANC_05040 (Helicase C-terminal domain-containing protein); PCANC_03151 (Uncharacterized protein); PCANC_27112 (Helicase ATP-binding domain-containing protein); PCANC_26205 (Helicase ATP-binding domain-containing protein); PCANC_05470 (Double-strand break repair protein); PCANC_20096 (AAA_15 domain-containing protein); PCANC_20186 (3'-5' exonuclease domain-containing protein); PCANC_21985 (Uncharacterized protein); PCANC_20706 (Uncharacterized protein); PCANC_19656 (Uncharacterized protein); PCANC_15269 (Helicase ATP-binding domain-containing protein); PCANC_05707 (DUF1767 domain-containing protein); PCANC_16030 (Uncharacterized protein); PCANC_16031 (Uncharacterized protein); PCANC_17424 (Uncharacterized protein); PCANC_17999 (Replication protein A subunit); PCANC_07010 (Uncharacterized protein); PCANC_11311 (Uncharacterized protein); PCANC_11452 (NTF2 domain-containing protein); PCANC_05876 (Uncharacterized protein); PCANC_07800 (Rad51 domain-containing protein); PCANC_06923 (SAE2 domain-containing protein); PCANC_06966 (Uncharacterized protein); PCANC_06958 (DNA repair protein RAD51 homolog); PCANC_16006 (Uncharacterized protein); PCANC_08906 (Uncharacterized protein); PCANC_06691 (Uncharacterized protein); PCANC_05648 (Uncharacterized protein); PCANC_02487 (Uncharacterized protein); PCANC_02648 (Uncharacterized protein); PCANC_01069 (Uncharacterized protein); PCANC_01400 (DNA topoisomerase); PCANC_00767 (RECA_2 domain-containing protein); PCANC_00462 (Double-strand break repair protein)
Mixed, incl. DNA recombinase assembly, and 3-5 exonuclease activity: PCANC_27194 (Uncharacterized protein); PCANC_26644 (BRCA-2_OB1 domain-containing protein); PCANC_25501 (Helicase ATP-binding domain-containing protein); PCANC_27109 (Uncharacterized protein); PCANC_22264 (Uncharacterized protein); PCANC_23826 (3'-5' exonuclease domain-containing protein); PCANC_20006 (Rad51 domain-containing protein); PCANC_17820 (Uncharacterized protein); PCANC_23064 (Uncharacterized protein); PCANC_21857 (Uncharacterized protein); PCANC_21453 (Uncharacterized protein); PCANC_17221 (Uncharacterized protein); PCANC_20263 (Uncharacterized protein); PCANC_05744 (Rep_fac-A_C domain-containing protein); PCANC_13983 (RECA_2 domain-containing protein); PCANC_08341 (DNA repair protein RAD51 homolog); PCANC_20896 (Uncharacterized protein); PCANC_09101 (SAE2 domain-containing protein); PCANC_11821 (DNA topoisomerase); PCANC_09849 (Rep_fac-A_C domain-containing protein); PCANC_08349 (Uncharacterized protein); PCANC_16721 (Uncharacterized protein); PCANC_03151 (Uncharacterized protein); PCANC_27112 (Helicase ATP-binding domain-containing protein); PCANC_26205 (Helicase ATP-binding domain-containing protein); PCANC_05470 (Double-strand break repair protein); PCANC_20096 (AAA_15 domain-containing protein); PCANC_20186 (3'-5' exonuclease domain-containing protein); PCANC_21985 (Uncharacterized protein); PCANC_20706 (Uncharacterized protein); PCANC_15269 (Helicase ATP-binding domain-containing protein); PCANC_17424 (Uncharacterized protein); PCANC_17999 (Replication protein A subunit); PCANC_07010 (Uncharacterized protein); PCANC_11311 (Uncharacterized protein); PCANC_05876 (Uncharacterized protein); PCANC_07800 (Rad51 domain-containing protein); PCANC_06923 (SAE2 domain-containing protein); PCANC_06966 (Uncharacterized protein); PCANC_06958 (DNA repair protein RAD51 homolog); PCANC_16006 (Uncharacterized protein); PCANC_06691 (Uncharacterized protein); PCANC_05648 (Uncharacterized protein); PCANC_02648 (Uncharacterized protein); PCANC_00767 (RECA_2 domain-containing protein); PCANC_00462 (Double-strand break repair protein)
Single-stranded DNA binding, and 3-5 exonuclease activity: PCANC_27194 (Uncharacterized protein); PCANC_26644 (BRCA-2_OB1 domain-containing protein); PCANC_25501 (Helicase ATP-binding domain-containing protein); PCANC_27109 (Uncharacterized protein); PCANC_22264 (Uncharacterized protein); PCANC_23826 (3'-5' exonuclease domain-containing protein); PCANC_20006 (Rad51 domain-containing protein); PCANC_17820 (Uncharacterized protein); PCANC_23064 (Uncharacterized protein); PCANC_21857 (Uncharacterized protein); PCANC_21453 (Uncharacterized protein); PCANC_17221 (Uncharacterized protein); PCANC_05744 (Rep_fac-A_C domain-containing protein); PCANC_08341 (DNA repair protein RAD51 homolog); PCANC_20896 (Uncharacterized protein); PCANC_09101 (SAE2 domain-containing protein); PCANC_11821 (DNA topoisomerase); PCANC_09849 (Rep_fac-A_C domain-containing protein); PCANC_08349 (Uncharacterized protein); PCANC_16721 (Uncharacterized protein); PCANC_03151 (Uncharacterized protein); PCANC_26205 (Helicase ATP-binding domain-containing protein); PCANC_05470 (Double-strand break repair protein); PCANC_20096 (AAA_15 domain-containing protein); PCANC_20186 (3'-5' exonuclease domain-containing protein); PCANC_21985 (Uncharacterized protein); PCANC_20706 (Uncharacterized protein); PCANC_17999 (Replication protein A subunit); PCANC_07010 (Uncharacterized protein); PCANC_11311 (Uncharacterized protein); PCANC_05876 (Uncharacterized protein); PCANC_07800 (Rad51 domain-containing protein); PCANC_06923 (SAE2 domain-containing protein); PCANC_06966 (Uncharacterized protein); PCANC_06958 (DNA repair protein RAD51 homolog); PCANC_16006 (Uncharacterized protein); PCANC_06691 (Uncharacterized protein); PCANC_05648 (Uncharacterized protein); PCANC_02648 (Uncharacterized protein); PCANC_00462 (Double-strand break repair protein)
Mixed, incl. DNA recombinase assembly, and DNA topological change: PCANC_27194 (Uncharacterized protein); PCANC_26644 (BRCA-2_OB1 domain-containing protein); PCANC_22264 (Uncharacterized protein); PCANC_23826 (3'-5' exonuclease domain-containing protein); PCANC_20006 (Rad51 domain-containing protein); PCANC_17820 (Uncharacterized protein); PCANC_23064 (Uncharacterized protein); PCANC_21857 (Uncharacterized protein); PCANC_21453 (Uncharacterized protein); PCANC_17221 (Uncharacterized protein); PCANC_05744 (Rep_fac-A_C domain-containing protein); PCANC_08341 (DNA repair protein RAD51 homolog); PCANC_20896 (Uncharacterized protein); PCANC_11821 (DNA topoisomerase); PCANC_09849 (Rep_fac-A_C domain-containing protein); PCANC_16721 (Uncharacterized protein); PCANC_03151 (Uncharacterized protein); PCANC_26205 (Helicase ATP-binding domain-containing protein); PCANC_20186 (3'-5' exonuclease domain-containing protein); PCANC_21985 (Uncharacterized protein); PCANC_20706 (Uncharacterized protein); PCANC_17999 (Replication protein A subunit); PCANC_07010 (Uncharacterized protein); PCANC_11311 (Uncharacterized protein); PCANC_05876 (Uncharacterized protein); PCANC_07800 (Rad51 domain-containing protein); PCANC_06923 (SAE2 domain-containing protein); PCANC_06966 (Uncharacterized protein); PCANC_06958 (DNA repair protein RAD51 homolog); PCANC_16006 (Uncharacterized protein); PCANC_06691 (Uncharacterized protein); PCANC_05648 (Uncharacterized protein); PCANC_02648 (Uncharacterized protein); PCANC_00462 (Double-strand break repair protein)
Mixed, incl. DNA recombinase assembly, and DNA topological change: PCANC_27194 (Uncharacterized protein); PCANC_26644 (BRCA-2_OB1 domain-containing protein); PCANC_23826 (3'-5' exonuclease domain-containing protein); PCANC_20006 (Rad51 domain-containing protein); PCANC_17820 (Uncharacterized protein); PCANC_23064 (Uncharacterized protein); PCANC_21857 (Uncharacterized protein); PCANC_21453 (Uncharacterized protein); PCANC_17221 (Uncharacterized protein); PCANC_05744 (Rep_fac-A_C domain-containing protein); PCANC_08341 (DNA repair protein RAD51 homolog); PCANC_20896 (Uncharacterized protein); PCANC_11821 (DNA topoisomerase); PCANC_09849 (Rep_fac-A_C domain-containing protein); PCANC_16721 (Uncharacterized protein); PCANC_03151 (Uncharacterized protein); PCANC_26205 (Helicase ATP-binding domain-containing protein); PCANC_20186 (3'-5' exonuclease domain-containing protein); PCANC_21985 (Uncharacterized protein); PCANC_20706 (Uncharacterized protein); PCANC_17999 (Replication protein A subunit); PCANC_11311 (Uncharacterized protein); PCANC_05876 (Uncharacterized protein); PCANC_07800 (Rad51 domain-containing protein); PCANC_06958 (DNA repair protein RAD51 homolog); PCANC_16006 (Uncharacterized protein); PCANC_06691 (Uncharacterized protein); PCANC_02648 (Uncharacterized protein)
Mixed, incl. DNA recombinase assembly, and DNA topological change: PCANC_27194 (Uncharacterized protein); PCANC_23826 (3'-5' exonuclease domain-containing protein); PCANC_17820 (Uncharacterized protein); PCANC_23064 (Uncharacterized protein); PCANC_21857 (Uncharacterized protein); PCANC_21453 (Uncharacterized protein); PCANC_17221 (Uncharacterized protein); PCANC_05744 (Rep_fac-A_C domain-containing protein); PCANC_08341 (DNA repair protein RAD51 homolog); PCANC_20896 (Uncharacterized protein); PCANC_09849 (Rep_fac-A_C domain-containing protein); PCANC_03151 (Uncharacterized protein); PCANC_26205 (Helicase ATP-binding domain-containing protein); PCANC_21985 (Uncharacterized protein); PCANC_20706 (Uncharacterized protein); PCANC_05876 (Uncharacterized protein); PCANC_07800 (Rad51 domain-containing protein); PCANC_16006 (Uncharacterized protein); PCANC_06691 (Uncharacterized protein); PCANC_02648 (Uncharacterized protein)
Mixed, incl. DNA recombinase assembly, and Single-stranded DNA endodeoxyribonuclease activity: PCANC_17820 (Uncharacterized protein); PCANC_23064 (Uncharacterized protein); PCANC_21453 (Uncharacterized protein); PCANC_05744 (Rep_fac-A_C domain-containing protein); PCANC_08341 (DNA repair protein RAD51 homolog); PCANC_20896 (Uncharacterized protein); PCANC_03151 (Uncharacterized protein); PCANC_26205 (Helicase ATP-binding domain-containing protein); PCANC_20706 (Uncharacterized protein); PCANC_05876 (Uncharacterized protein); PCANC_07800 (Rad51 domain-containing protein); PCANC_02648 (Uncharacterized protein)
Mixed, incl. Single-stranded DNA endodeoxyribonuclease activity, and Rad52 family: PCANC_17820 (Uncharacterized protein); PCANC_21453 (Uncharacterized protein); PCANC_05744 (Rep_fac-A_C domain-containing protein); PCANC_20896 (Uncharacterized protein); PCANC_20706 (Uncharacterized protein); PCANC_02648 (Uncharacterized protein)
Mixed, incl. Rad52 family, and 3-5 exonuclease: PCANC_27194 (Uncharacterized protein); PCANC_23826 (3'-5' exonuclease domain-containing protein); PCANC_21857 (Uncharacterized protein); PCANC_09849 (Rep_fac-A_C domain-containing protein); PCANC_21985 (Uncharacterized protein); PCANC_16006 (Uncharacterized protein)
Mixed, incl. DNA recombinase assembly, and GRF zinc finger: PCANC_26644 (BRCA-2_OB1 domain-containing protein); PCANC_20006 (Rad51 domain-containing protein); PCANC_11821 (DNA topoisomerase); PCANC_17999 (Replication protein A subunit); PCANC_11311 (Uncharacterized protein); PCANC_06958 (DNA repair protein RAD51 homolog)
Sensing of DNA Double Strand Breaks, and UME domain: PCANC_22264 (Uncharacterized protein); PCANC_07010 (Uncharacterized protein); PCANC_06923 (SAE2 domain-containing protein); PCANC_06966 (Uncharacterized protein); PCANC_05648 (Uncharacterized protein); PCANC_00462 (Double-strand break repair protein)
Sensing of DNA Double Strand Breaks, and UME domain: PCANC_25501 (Helicase ATP-binding domain-containing protein); PCANC_27109 (Uncharacterized protein); PCANC_09101 (SAE2 domain-containing protein); PCANC_08349 (Uncharacterized protein); PCANC_05470 (Double-strand break repair protein); PCANC_20096 (AAA_15 domain-containing protein)
RecQ family helicase-topoisomerase III complex, and Nuclear transport factor 2: PCANC_25350 (Replication protein A subunit); PCANC_19656 (Uncharacterized protein); PCANC_05707 (DUF1767 domain-containing protein); PCANC_11452 (NTF2 domain-containing protein); PCANC_01400 (DNA topoisomerase)
Checkpoint clamp complex, and Rad17 RFC-like complex: PCANC_24265 (BRCT domain-containing protein); PCANC_25156 (AAA domain-containing protein); PCANC_20525 (Checkpoint protein); PCANC_18543 (Uncharacterized protein); PCANC_12387 (Uncharacterized protein); PCANC_19039 (Uncharacterized protein); PCANC_03198 (Protein kinase domain-containing protein); PCANC_02954 (AAA domain-containing protein); PCANC_26731 (Uncharacterized protein); PCANC_25264 (Helicase ATP-binding domain-containing protein); PCANC_20776 (Checkpoint protein); PCANC_20122 (Uncharacterized protein); PCANC_13823 (Uncharacterized protein); PCANC_16309 (Uncharacterized protein); PCANC_17166 (Uncharacterized protein); PCANC_12475 (Uncharacterized protein); PCANC_08907 (Uncharacterized protein); PCANC_04772 (Uncharacterized protein); PCANC_05583 (Uncharacterized protein); PCANC_01717 (Uncharacterized protein); PCANC_01186 (Uncharacterized protein)
Checkpoint clamp complex, and Rad17 RFC-like complex: PCANC_24265 (BRCT domain-containing protein); PCANC_25156 (AAA domain-containing protein); PCANC_20525 (Checkpoint protein); PCANC_18543 (Uncharacterized protein); PCANC_12387 (Uncharacterized protein); PCANC_19039 (Uncharacterized protein); PCANC_02954 (AAA domain-containing protein); PCANC_26731 (Uncharacterized protein); PCANC_20776 (Checkpoint protein); PCANC_20122 (Uncharacterized protein); PCANC_16309 (Uncharacterized protein); PCANC_17166 (Uncharacterized protein); PCANC_12475 (Uncharacterized protein); PCANC_04772 (Uncharacterized protein); PCANC_05583 (Uncharacterized protein); PCANC_01717 (Uncharacterized protein)
Checkpoint clamp complex, and Rad17 RFC-like complex: PCANC_25156 (AAA domain-containing protein); PCANC_20525 (Checkpoint protein); PCANC_18543 (Uncharacterized protein); PCANC_12387 (Uncharacterized protein); PCANC_19039 (Uncharacterized protein); PCANC_02954 (AAA domain-containing protein); PCANC_26731 (Uncharacterized protein); PCANC_20776 (Checkpoint protein); PCANC_17166 (Uncharacterized protein); PCANC_05583 (Uncharacterized protein); PCANC_01717 (Uncharacterized protein)
Rad17 RFC-like complex: PCANC_25156 (AAA domain-containing protein); PCANC_20525 (Checkpoint protein); PCANC_12387 (Uncharacterized protein); PCANC_19039 (Uncharacterized protein); PCANC_02954 (AAA domain-containing protein)
Mixed, incl. Calpain-like thiol protease family., and rRNA (uridine-N3-)-methyltransferase activity: PCANC_26432 (Uncharacterized protein); PCANC_16618 (Calpain catalytic domain-containing protein); PCANC_22693 (Uncharacterized protein); PCANC_16566 (Fip1 domain-containing protein); PCANC_20259 (Calpain catalytic domain-containing protein); PCANC_17989 (C2H2-type domain-containing protein); PCANC_18117 (Uncharacterized protein); PCANC_17054 (Uncharacterized protein); PCANC_20889 (Uncharacterized protein); PCANC_19606 (C2H2-type domain-containing protein); PCANC_19607 (Uncharacterized protein); PCANC_15327 (C2H2-type domain-containing protein); PCANC_07187 (TLC domain-containing protein); PCANC_12559 (C2H2-type domain-containing protein); PCANC_08492 (Uncharacterized protein); PCANC_03321 (F-box domain-containing protein); PCANC_20986 (BRO1 domain-containing protein); PCANC_22398 (BRO1 domain-containing protein); PCANC_14928 (Uncharacterized protein); PCANC_21110 (Uncharacterized protein); PCANC_21695 (Uncharacterized protein); PCANC_16198 (Uncharacterized protein); PCANC_20378 (BRO1 domain-containing protein); PCANC_15497 (Uncharacterized protein); PCANC_13505 (Uncharacterized protein); PCANC_06232 (Uncharacterized protein); PCANC_10155 (Uncharacterized protein); PCANC_08062 (Uncharacterized protein); PCANC_15991 (Uncharacterized protein); PCANC_14097 (C2H2-type domain-containing protein); PCANC_08902 (Uncharacterized protein); PCANC_03737 (Uncharacterized protein); PCANC_04934 (Uncharacterized protein); PCANC_04255 (Uncharacterized protein); PCANC_01798 (F-box domain-containing protein); PCANC_00241 (Calpain catalytic domain-containing protein)
BRCT domain superfamily: PCANC_22618 (Uncharacterized protein); PCANC_18938 (Uncharacterized protein); PCANC_09228 (Uncharacterized protein); PCANC_14007 (Uncharacterized protein); PCANC_12772 (BRCT domain-containing protein); PCANC_11446 (BRCT domain-containing protein); PCANC_07116 (Uncharacterized protein); PCANC_02996 (Uncharacterized protein)
Mixed, incl. Calpain-like thiol protease family., and rRNA (uridine-N3-)-methyltransferase activity: PCANC_16618 (Calpain catalytic domain-containing protein); PCANC_22693 (Uncharacterized protein); PCANC_20259 (Calpain catalytic domain-containing protein); PCANC_17989 (C2H2-type domain-containing protein); PCANC_18117 (Uncharacterized protein); PCANC_19606 (C2H2-type domain-containing protein); PCANC_19607 (Uncharacterized protein); PCANC_15327 (C2H2-type domain-containing protein); PCANC_07187 (TLC domain-containing protein); PCANC_12559 (C2H2-type domain-containing protein); PCANC_08492 (Uncharacterized protein); PCANC_03321 (F-box domain-containing protein); PCANC_20986 (BRO1 domain-containing protein); PCANC_22398 (BRO1 domain-containing protein); PCANC_14928 (Uncharacterized protein); PCANC_21110 (Uncharacterized protein); PCANC_21695 (Uncharacterized protein); PCANC_16198 (Uncharacterized protein); PCANC_20378 (BRO1 domain-containing protein); PCANC_13505 (Uncharacterized protein); PCANC_06232 (Uncharacterized protein); PCANC_10155 (Uncharacterized protein); PCANC_08062 (Uncharacterized protein); PCANC_14097 (C2H2-type domain-containing protein); PCANC_08902 (Uncharacterized protein); PCANC_03737 (Uncharacterized protein); PCANC_04934 (Uncharacterized protein); PCANC_04255 (Uncharacterized protein); PCANC_01798 (F-box domain-containing protein); PCANC_00241 (Calpain catalytic domain-containing protein)
Mixed, incl. Calpain-like thiol protease family., and ALIX V-shaped domain: PCANC_16618 (Calpain catalytic domain-containing protein); PCANC_20259 (Calpain catalytic domain-containing protein); PCANC_17989 (C2H2-type domain-containing protein); PCANC_19607 (Uncharacterized protein); PCANC_07187 (TLC domain-containing protein); PCANC_20986 (BRO1 domain-containing protein); PCANC_22398 (BRO1 domain-containing protein); PCANC_14928 (Uncharacterized protein); PCANC_21110 (Uncharacterized protein); PCANC_20378 (BRO1 domain-containing protein); PCANC_06232 (Uncharacterized protein); PCANC_14097 (C2H2-type domain-containing protein); PCANC_08902 (Uncharacterized protein); PCANC_03737 (Uncharacterized protein); PCANC_04255 (Uncharacterized protein); PCANC_00241 (Calpain catalytic domain-containing protein)
Polymerase switching, and Delta DNA polymerase complex: PCANC_26453 (DNA polymerase); PCANC_21928 (DNA primase large subunit); PCANC_20871 (DNA polymerase alpha subunit B); PCANC_20307 (DNA ligase); PCANC_13984 (AAA domain-containing protein); PCANC_18080 (Proliferating cell nuclear antigen); FEN1 (Flap endonuclease 1); PCANC_16992 (Uncharacterized protein); PCANC_20194 (DNA primase); PCANC_11390 (BRCT domain-containing protein); PCANC_05811 (Uncharacterized protein); PCANC_09869 (Uncharacterized protein); PCANC_14028 (RRM domain-containing protein); PCANC_04379 (Uncharacterized protein); PCANC_22986 (AAA domain-containing protein); PCANC_21013 (DNA ligase); PCANC_23914 (RRM domain-containing protein); PCANC_21595 (Uncharacterized protein); PCANC_16299 (Uncharacterized protein); PCANC_12582 (RRM domain-containing protein); PCANC_14862 (AAA domain-containing protein); FEN1-2 (Flap endonuclease 1); PCANC_09703 (Proliferating cell nuclear antigen); PCANC_02405 (DNA polymerase); PCANC_08176 (DNA polymerase); PCANC_08700 (Uncharacterized protein); PCANC_05810 (Replication factor C subunit 1); PCANC_05808 (Uncharacterized protein); PCANC_03769 (Uncharacterized protein); PCANC_05386 (ATPase_AAA_core domain-containing protein); PCANC_05692 (Uncharacterized protein); PCANC_03301 (AAA domain-containing protein); PCANC_02417 (Uncharacterized protein); PCANC_00768 (AAA domain-containing protein); PCANC_00737 (Uncharacterized protein)
Polymerase switching, and Delta DNA polymerase complex: PCANC_26453 (DNA polymerase); PCANC_21928 (DNA primase large subunit); PCANC_20871 (DNA polymerase alpha subunit B); PCANC_20307 (DNA ligase); PCANC_13984 (AAA domain-containing protein); PCANC_18080 (Proliferating cell nuclear antigen); FEN1 (Flap endonuclease 1); PCANC_20194 (DNA primase); PCANC_11390 (BRCT domain-containing protein); PCANC_05811 (Uncharacterized protein); PCANC_09869 (Uncharacterized protein); PCANC_14028 (RRM domain-containing protein); PCANC_04379 (Uncharacterized protein); PCANC_21013 (DNA ligase); PCANC_23914 (RRM domain-containing protein); PCANC_16299 (Uncharacterized protein); PCANC_14862 (AAA domain-containing protein); FEN1-2 (Flap endonuclease 1); PCANC_09703 (Proliferating cell nuclear antigen); PCANC_02405 (DNA polymerase); PCANC_08176 (DNA polymerase); PCANC_08700 (Uncharacterized protein); PCANC_05810 (Replication factor C subunit 1); PCANC_03769 (Uncharacterized protein); PCANC_05386 (ATPase_AAA_core domain-containing protein); PCANC_05692 (Uncharacterized protein); PCANC_03301 (AAA domain-containing protein); PCANC_02417 (Uncharacterized protein); PCANC_00768 (AAA domain-containing protein); PCANC_00737 (Uncharacterized protein)
Polymerase switching, and Delta DNA polymerase complex: PCANC_26453 (DNA polymerase); PCANC_21928 (DNA primase large subunit); PCANC_20871 (DNA polymerase alpha subunit B); PCANC_20307 (DNA ligase); PCANC_18080 (Proliferating cell nuclear antigen); FEN1 (Flap endonuclease 1); PCANC_20194 (DNA primase); PCANC_05811 (Uncharacterized protein); PCANC_09869 (Uncharacterized protein); PCANC_04379 (Uncharacterized protein); PCANC_21013 (DNA ligase); PCANC_23914 (RRM domain-containing protein); PCANC_16299 (Uncharacterized protein); PCANC_14862 (AAA domain-containing protein); FEN1-2 (Flap endonuclease 1); PCANC_09703 (Proliferating cell nuclear antigen); PCANC_02405 (DNA polymerase); PCANC_08176 (DNA polymerase); PCANC_03769 (Uncharacterized protein); PCANC_05386 (ATPase_AAA_core domain-containing protein); PCANC_05692 (Uncharacterized protein); PCANC_03301 (AAA domain-containing protein); PCANC_02417 (Uncharacterized protein); PCANC_00768 (AAA domain-containing protein)
